A KEGG organism pathway
Organism: Phyllostomus discolor (pale spear-nosed bat) (Eukaryotes > Animals > Mammals > Chiroptera)
The steps and any description are KEGG's general ones. This genome's genes are matched to them by orthology.

[Reaction sequence 1 (genes listed for only part of it)]
1. D-Glucose 1-phosphate => UDP-glucose. UTP + D-Glucose 1-phosphate <=> Diphosphate + UDP-glucose (R00289, EC 2.7.7.9). Catalysed by UTP--glucose-1-phosphate uridylyltransferase: UGP2 (114498605).
2. UDP-glucose => UDP-glucuronate. UDP-glucose + H2O + 2 NAD+ <=> UDP-glucuronate + 2 NADH + 2 H+ (R00286, EC 1.1.1.22). Catalysed by UDPglucose 6-dehydrogenase: UGDH (114491748).
3. UDP-glucuronate <=> beta-D-Glucuronoside. UDP-glucuronate + ROH <=> UDP + beta-D-Glucuronoside (R01383, EC 2.4.1.17). Catalysed by glucuronosyltransferase: 114491764, UGT2A3 (114491865), 114492295, 114492296, 114492463, 114494130, 114494131, 114494134, 114494135, 114494355, 118499650.
4. beta-D-Glucuronoside => D-Glucuronate. H2O + beta-D-Glucuronoside <=> D-Glucuronate + Alcohol (R01478, EC 3.2.1.31). Catalysed by beta-glucuronidase: GUSB (114505797); klotho: KL (114508714).
5. D-Glucuronate <=> L-Gulonate. L-Gulonate + NADP+ <=> D-Glucuronate + NADPH + H+ (R01481, EC 1.1.1.2). Catalysed by alcohol dehydrogenase (NADP+): AKR1A1 (114497481).
6. L-Gulonate <=> L-Gulono-1,4-lactone. L-Gulono-1,4-lactone + H2O <=> L-Gulonate (R02933, EC 3.1.1.17). Catalysed by gluconolactonase: RGN (114505473).
7. L-Gulono-1,4-lactone => Ascorbate. Reaction R03184 then R00647 or R10053. No gene is listed for this step.

[Further reactions]
* myo-Inositol => D-Glucuronate. myo-Inositol + Oxygen <=> D-Glucuronate + H2O (R01184, EC 1.13.99.1). Catalysed by inositol oxygenase: MIOX (114513639).
* L-Galactose => L-Galactono-1,4-lactone. L-Galactose + NAD+ <=> L-Galactono-1,4-lactone + NADH + H+ (R07675, EC 1.1.1.122). Catalysed by D-threo-aldose 1-dehydrogenase: HSD17B14 (114511483).
* UDP-glucuronate => D-Glucuronate. UDP-glucuronate + H2O <=> UDP + D-Glucuronate (R08615, EC 2.4.1.17). Catalysed by glucuronosyltransferase: 114491764, UGT2A3, 114492295, 114492296, 114492463, 114494130, 114494131, 114494134, 114494135, 114494355, 118499650.
* D-Glucuronolactone <=> D-Glucarate. D-Glucuronolactone + NAD+ + 2 H2O <=> D-Glucarate + NADH + H+ (R02957, EC 1.2.1.3). Catalysed by aldehyde dehydrogenase (NAD+): ALDH1B1 (114499240), ALDH2 (114509749), ALDH16A1 (114511224), ALDH3A2 (114515124); aldehyde dehydrogenase family 9 member A1: ALDH9A1 (114512161); aldehyde dehydrogenase family 7 member A1: ALDH7A1 (114506858).
* 2,5-Dioxopentanoate <=> 2-Oxoglutarate. 2,5-Dioxopentanoate + NADP+ + H2O <=> 2-Oxoglutarate + NADPH + H+ (R00264, EC 1.2.1.3). Catalysed by aldehyde dehydrogenase (NAD+): ALDH1B1, ALDH2, ALDH16A1, ALDH3A2.

This pathway is Ascorbate and aldarate metabolism - Phyllostomus discolor (pale spear-nosed bat).
KEGG pathway pdic00053
Class: Metabolism > Carbohydrate metabolism
